# Carbohydrate metabolism > sucrose metabolism > degradation > fructose kinase

Organism: Carica papaya
Source: MapMan bin assignment (PLAZA 5.0)

Genes assigned to this bin (3):
- Cpa.g.sc21.231
- Cpa.g.sc21.232
- Cpa.g.sc116.34

Identifier: 3.1.4.4
Parent bin: Carbohydrate metabolism > sucrose metabolism > degradation
